Organism: Tripterygium wilfordii
Source: MapMan bin assignment (PLAZA 5.0)

Formylmethionine deformylase (2):
TWI18G0786, TWI12G1169

MapMan bin: Protein biosynthesis > organelle machinery > peptide deformylation
Identifier: 17.7.6
Parent bin: Protein biosynthesis > organelle machinery
Child terms with annotated genes: Protein biosynthesis > organelle machinery > peptide deformylation > formylmethionine deformylase (PDF) (2)
